CMP-3-deoxy-D-manno-octulosonate biosynthesis in Maribacter luteus

Class: Nucleotide-sugar biosynthesis. Proteins placed by automatic annotation (unreviewed entries).

Sub-pathway: CMP-3-deoxy-D-manno-octulosonate from 3-deoxy-D-manno-octulosonate and CTP
Step 1 of 1: 3-deoxy-manno-octulosonate cytidylyltransferase (EC 2.7.7.38). Genes: kdsB (GJ691_14955, A0A6I2MNM0)
  3-deoxy-alpha-D-manno-oct-2-ulosonate + CTP = CMP-3-deoxy-beta-D-manno-octulosonate + diphosphate [RHEA:23448]
